Organism: Lachancea quebecensis. Proteins placed by automatic annotation (unreviewed entries).

Sub-pathway: UMP from uridine
Step 1 of 1: uridine/cytidine kinase (EC 2.7.1.48). Genes: LAQU0_S09e02564g (A0A0P1KTZ6)
  uridine + ATP = UMP + ADP + H(+) [RHEA:16825]
  cytidine + ATP = CMP + ADP + H(+) [RHEA:24674]

Pathway: UMP biosynthesis via salvage pathway (pyrimidine metabolism) in Lachancea quebecensis.
